A KEGG organism pathway
Organism: Plasmodium cynomolgi (Eukaryotes > Protists > Alveolates > Apicomplexans)
Derived from the reference map by orthology, which does not show that the pathway is active here.

[Interactions and regulation (reference wiring, genes placed by orthology)]
* 3',5'-Cyclic GMP activates PCYB_132230 [PRKG1].
* 3',5'-Cyclic AMP activates PCYB_074210 [PKA].

[Genes]
* PCYB_074210: cAMP-dependent protein kinase catalytic subunit [K04345; EC 2.7.11.11]
* PCYB_132230: cGMP-dependent protein kinase [K07376; EC 2.7.11.12]

The pathway described above: Hormone signaling - Plasmodium cynomolgi
KEGG pathway pcy04081
Class: Environmental Information Processing > Signaling molecules and interaction
